Organism: Clostridium thermobutyricum. Proteins placed by automatic annotation (unreviewed entries).

Sub-pathway: prephenate from chorismate
Step 1 of 1: chorismate mutase (EC 5.4.99.5); prephenate dehydratase (EC 4.2.1.51). Genes: HMPREF1092_01880 (N9WIC0)
  chorismate = prephenate [RHEA:13897]
  prephenate + H(+) = 3-phenylpyruvate + CO2 + H2O [RHEA:21648]

Pathway: prephenate biosynthesis (metabolic intermediate biosynthesis) in Clostridium thermobutyricum.
